Phosphotransferase system (PTS) - Corynebacterium canis
KEGG pathway ccaw02060
Organism: Corynebacterium canis (Prokaryotes > Bacteria > Actinomycetota > Corynebacterium)
Derived from the reference map by orthology, which does not show that the pathway is active here.
Class: Environmental Information Processing > Membrane transport

Interactions and regulation (reference wiring, genes placed by orthology)
Key: -> activation, -| inhibition, => induced expression, =| repressed expression, --- binding, -+- dissociation, ..> indirect effect, -/- lost interaction, ... state change.
ptsI -> ptsH (phosphorylation)
ptsH -> the complex of crr + ptsG; crr; bglF1; bglF4/bglF2/bglF3; the complex of manZ + manY + manX; the complex of ulaA + ulaC (phosphorylation)
The complex of crr + ptsG is linked to D-Glucose 6-phosphate (relation type not given)
The complex of manZ + manY + manX is linked to D-Mannose 6-phosphate (relation type not given)
crr is linked to Maltose 6'-phosphate/D-Glucose 6-phosphate (relation type not given)
bglF4/bglF2/bglF3 is linked to Arbutin 6-phosphate/Salicin 6-phosphate (relation type not given)
bglF1 is linked to Sucrose 6-phosphate (relation type not given)
crr is linked to Arbutin 6-phosphate/Salicin 6-phosphate/6-Phospho-beta-D-glucosyl-(1,4)-D-glucose (relation type not given)
crr is linked to N-Acetylmuramic acid 6-phosphate (relation type not given)
crr is linked to alpha,alpha'-Trehalose 6-phosphate (relation type not given)
The complex of ulaA + ulaC is linked to L-Ascorbate 6-phosphate (relation type not given)
ptsH -> fruA (phosphorylation)
D-Glucose is linked to the complex of crr + ptsG (relation type not given)
D-Mannose is linked to the complex of manZ + manY + manX (relation type not given)
lacC1/lacC2 is linked to beta-D-Fructose 1,6-bisphosphate (relation type not given)
Maltose/D-Glucose is linked to crr (relation type not given)
Sucrose is linked to bglF1 (relation type not given)
Arbutin/Salicin is linked to bglF4/bglF2/bglF3 (relation type not given)
Arbutin/Salicin/Cellobiose is linked to crr (relation type not given)
alpha,alpha-Trehalose is linked to crr (relation type not given)
N-Acetylmuramate is linked to crr (relation type not given)
Ascorbate is linked to the complex of ulaA + ulaC (relation type not given)

Genes
ptsI (CCANI_08420): Phosphoenolpyruvate-protein phosphotransferase [K08483; EC 2.7.3.9]
ptsH (CCANI_08440): Phosphocarrier protein HPr [K02784]
crr (CCANI_10525): Glucose-specific phosphotransferase enzyme IIA component [K02777; EC 2.7.1.-]
ptsG (CCANI_10530): PTS system glucose-specific EIICBA component [K02779; EC 2.7.1.199]
bglF1 (CCANI_05185): PTS system beta-glucoside-specific EIIBCA component [K02810; EC 2.7.1.211]
bglF4 (CCANI_11090): PTS system beta-glucoside-specific EIIBCA component [K02757; EC 2.7.1.-]
bglF2 (CCANI_06050): PTS system beta-glucoside-specific EIIBCA component [K02757; EC 2.7.1.-]
bglF3 (CCANI_06425): PTS system beta-glucoside-specific EIIBCA component [K02757; EC 2.7.1.-]
manX (CCANI_12160): PTS system mannose-specific EIIAB component [K02794; EC 2.7.1.191]
manY (CCANI_12165): Mannose permease IIC component [K02795]
manZ (CCANI_12170): Mannose permease IID component [K02796]
ulaC (CCANI_01920): Ascorbate-specific phosphotransferase enzyme IIA component [K02821; EC 2.7.1.194]
ulaA (CCANI_01925): Ascorbate-specific permease IIC component UlaA [K03475]
fruA (CCANI_08435): PTS system fructose-specific EIIABC component [K02770; EC 2.7.1.202]
lacC1 (CCANI_08415): Tagatose-6-phosphate kinase [K00882; EC 2.7.1.56]
lacC2 (CCANI_08430): Tagatose-6-phosphate kinase [K00882; EC 2.7.1.56]
